One subsystem of EMBL GEMs Marinilabilia salmonicolor JCM 21150, a genome-scale metabolic model of Marinilabilia salmonicolor JCM 21150: 3 reactions and 3 genes.
The model file names no subsystems; reactions are grouped by the subsystem or pathway that their identifiers have in BiGG, VMH, KEGG or MetaCyc, so a group may be only a fragment of its pathway.

- Acetyl-CoA + Decanoyl CoA <-> 3-Oxododecanoyl-CoA + CoA in the cytosol. Acetyl CoA C acyltransferase  decanoyl CoA (EC 2.3.1.16), no gene assigned.
- NAD+ + Decanoyl CoA <-> Trans-Dec-2-enoyl-CoA + H+ + NADH in the cytosol. Acyl CoA dehydrogenase  decanoyl CoA (EC 1.1.1, 1.3.99.3), encoded by WP_010661918.1.
- Acetyl-CoA + 17 H+ + 6 Malonyl-CoA + 12 NADPH -> 6 CO2 + 7 CoA + 5 H2O + 12 NADP+ + Tetradecanoate (n-C14:0) in the cytosol. B-ketoacyl synthetase (n-C14:0) (EC 2.3.1.41), encoded by WP_010664485.1 and WP_010665495.1.

Genes: WP_010661918.1, WP_010664485.1, WP_010665495.1

Subsystem: Lipids